2025884.3 (emmamglass/ProbioticsAndWomensHealth): Tyrosine metabolism
Organism: Aggregatibacter kilianii
3 reactions and 5 genes.
The model file names no subsystems; reactions are grouped by the subsystem or pathway that their identifiers have in BiGG, VMH, KEGG or MetaCyc, so a group may be only a fragment of its pathway.
Gene identifiers with a prefix, such as aaz:ADJ80_05155, appear to be sequence matches in KEGG and can belong to other species.

1. L-Tyrosine Phenol-Lyase (Deaminating; Pyruvate-Forming) (rxn00521_c), EC 4.1.99.2
   H2O + L-Tyrosine -> Phenol + NH3 + Pyruvate  (cytosol)
   Genes: aaz:ADJ80_05155

2. 3,4-Dihydroxyphenylglycolaldehyde Reductase (rxn38318_c), EC 1.1.1.1
   3,4-Dihydroxymandelaldehyde + NADH + H+ <-> 3,4-Dihydroxyphenylethyleneglycol + NAD  (cytosol)
   Genes: aaz:ADJ80_10465 or ret:RHE_PF00203

3. 3,4-Dihydroxy-L-Phenylalanine:Oxygen 4,5-Oxidoreductase (Recyclizing) (rxn01494_c), EC 1.13.11.-, 1.13.11.29
   L-Dopa + O2 -> 4-(L-Alanin-3-yl)-2-hydroxy-cis,cis-muconate 6-semialdehyde + H+  (cytosol)
   Genes: nsi:A6J88_09375 or aap:NT05HA_2225